EMBL GEMs Sunxiuqinia dokdonensis DH1: Cysteine Metabolism
Organism: Sunxiuqinia dokdonensis DH1
11 reactions and 9 genes.
The model file names no subsystems; reactions are grouped by the subsystem or pathway that their identifiers have in BiGG, VMH, KEGG or MetaCyc, so a group may be only a fragment of its pathway.

1. Alanyl aminopeptidase (cys-gly) (AMPTASECG), EC 3.4.13.18
   Cys-Gly + H2O => L-Cysteine + Glycine  (cytosol)
   Genes: WP_053186560.1

2. Cysteine synthase  Thiosulfate (AHSERL4), EC 2.5.1.47, 2.5.1.49, 4.2.99.8
   O-Acetyl-L-serine + Reduced thioredoxin + Thiosulfate <=> Acetate + L-Cysteine + H+ + Sulfite + Oxidized thioredoxin  (cytosol)
   Genes: WP_053187142.1

3. Cysteine Desulfhydrase (CYSDS), EC 4.4.1.8
   L-Cysteine + H2O => Hydrogen sulfide + Ammonium + Pyruvate  (cytosol)
   Genes: WP_053184388.1

4. Cysteine synthase (CYSS), EC 2.5.1.65
   O-Acetyl-L-serine + Hydrogen sulfide => Acetate + L-Cysteine + H+  (cytosol)
   Genes: WP_053187142.1 or WP_053187427.1

5. Cysteine synthase (CYSS_2), EC 2.5.1.47, 2.5.1.65
   O-Acetyl-L-serine + Hydrogen sulfide => Acetate + L-Cysteine  (cytosol)
   Genes: WP_053187142.1

6. Sulfate adenyltransferase (SADT2), EC 2.7.7.4
   ATP + GTP + H2O + Sulfate => Adenosine 5'-phosphosulfate + GDP + Phosphate + Diphosphate  (cytosol)
   Genes: WP_053185787.1

7. Adenylyl-sulfate kinase (ADSK), EC 2.7.1.25
   Adenosine 5'-phosphosulfate + ATP => ADP + H+ + 3'-Phosphoadenylyl sulfate  (cytosol)
   Genes: WP_053181667.1

8. Phosphoadenylyl-sulfate reductase (thioredoxin) (PAPSR), EC 1.8.4.8
   3'-Phosphoadenylyl sulfate + Reduced thioredoxin => 2 H+ + Adenosine 3',5'-bisphosphate + Sulfite + Oxidized thioredoxin  (cytosol)
   Genes: WP_053179011.1

9. 3',5'-bisphosphate nucleotidase (BPNT), EC 3.1.3.7
   H2O + Adenosine 3',5'-bisphosphate => AMP + Phosphate  (cytosol)
   Genes: WP_053182063.1

10. Serine O-acetyltransferase (SERAT), EC 2.3.1.30
   Acetyl-CoA + L-Serine <=> O-Acetyl-L-serine + Coenzyme A  (cytosol)
   Genes: WP_053187101.1

11. O-acetyl-L-serine sulfhydrylase (SLCYSS), EC 2.5.1.47
   O-Acetyl-L-serine + Thiosulfate => Acetate + S-Sulfo-L-cysteine  (cytosol)
   Genes: WP_053187142.1

Genes: WP_053181667.1, WP_053187142.1, WP_053186560.1, WP_053182063.1, WP_053184388.1, WP_053187427.1, WP_053179011.1, WP_053185787.1, WP_053187101.1